Folate metabolism in Pediococcus pentosaceus IE 3
Subsystem of AGORA2 Pediococcus pentosaceus IE 3, a genome-scale metabolic model of Pediococcus pentosaceus IE 3, version 2.01. It holds 15 reactions and 16 genes.
Reactions are grouped by the subsystem they have in other AGORA2 strains.

- 7,8-dihydroneopterin 3-triphosphate(4-) + 3 H2O → Dihydroneopterin + 2 H+ + 3 phosphate in the cytoplasm. alkaline phosphatase (Dihydroneopterin) (EC 3.1.3.1), encoded by WP_002832804.1.
- meso-2,6-Diaminoheptanedioate + H2O + NADP+ ⇌ H+ + L-2-Amino-6-oxopimelate + NADPH + Ammonium in the cytoplasm. Meso-diaminopimelate D-dehydrogenase (EC 1.4.1.16), encoded by 1133596.3.1485.peg.
- ATP + Dihydropteroate + L-glutamate → ADP + 7,8-Dihydrofolate + H+ + phosphate in the cytoplasm. dihydrofolate synthase (EC 6.3.2.12), encoded by 1133596.3.986_11_19.peg.
- 7,8-Dihydrofolate + NADP+ ⇌ Folate + NADPH in the cytoplasm. dihydrofolate reductase (EC 1.5.1.3), encoded by WP_002834589.1 or PCPN_RS02360 or WP_029258026.1.
- 7,8-Dihydrofolate + H+ + NADPH ⇌ NADP+ + 5,6,7,8-Tetrahydrofolate in the cytoplasm. Dihydrofolate Reductase (EC 1.5.1.3), encoded by 1133596.3.1710_12.peg or 1133596.3.489_12.peg.
- ATP + L-glutamate + 5,6,7,8-Tetrahydrofolate → ADP + H+ + phosphate + Tetrahydrofolyl-[Glu](2) in the cytoplasm. TetrahydrofolateL-glutamate gamma-ligase (ADP-forming) (EC 6.3.2.17), encoded by 1133596.3.986_11_19.peg.
- ATP + Formate + 5,6,7,8-Tetrahydrofolate → 10-Formyltetrahydrofolate + ADP + phosphate in the cytoplasm. Formate-Tetrahydrofolate Ligase (EC 6.3.2.17), encoded by PCPN_RS01740.
- 10-Formyltetrahydrofolate + ATP + 4 L-glutamate → 10-formyltetrahydrofolate-[Glu](5) + ADP + 3 H2O + H+ + phosphate in the cytoplasm. Folylpolyglutamate Synthetase (10Fthf) (EC 6.3.2.17), encoded by (PCPN_RS04935 or WP_029258076.1) and PCPN_RS04935.
- H2O + 5,10-Methenyltetrahydrofolate ⇌ 10-Formyltetrahydrofolate + H+ in the cytoplasm. Methenyltetrahydrofolate Cyclohydrolase (EC 3.5.4.9), encoded by PCPN_RS01740 or (PCPN_RS04120 and PCPN_RS04120).
- Glycine + NAD+ + 5,6,7,8-Tetrahydrofolate → CO2 + 5,10-Methylenetetrahydrofolate + NADH + Ammonium in the cytoplasm. Glycine Cleavage System (EC 2.1.2.10), encoded by WP_002833295.1 or PCPN_RS02825.
- 5,10-Methylenetetrahydrofolate + NADP+ ⇌ 5,10-Methenyltetrahydrofolate + NADPH in the cytoplasm. Methylenetetrahydrofolate Dehydrogenase (NADP) (EC 1.5.1.5), encoded by PCPN_RS04120 and PCPN_RS04120.
- 5-formyltetrahydrofolate(2-) + H+ ⇌ H2O + 5,10-Methenyltetrahydrofolate in the cytoplasm. aminomethyltransferase, encoded by WP_002833295.1 or PCPN_RS02825.
- N2-Formyl-N1-(5-phospho-D-ribosyl)glycinamide + 2 H+ + 5,6,7,8-Tetrahydrofolate ⇌ N1-(5-Phospho-D-ribosyl)glycinamide + H2O + 5,10-Methenyltetrahydrofolate in the cytoplasm. rxn03005, encoded by PCPN_RS02825 or WP_002833295.1.
- 5-Methyltetrahydrofolate + NAD+ ⇌ 2 H+ + 5,10-Methylenetetrahydrofolate + NADH in the cytoplasm. 5-Methyltetrahydrofolate:NAD+ Oxidoreductase / Ec:1.5.1.20, no gene assigned.
- 5-formyltetrahydrofolate(2-) + ATP → ADP + 5,10-Methenyltetrahydrofolate + phosphate in the cytoplasm. 5-Formethyltetrahydrofolate Cyclo-Ligase (EC 6.3.3.2), encoded by PCPN_RS04000 or WP_011673216.1.